L-homocysteine biosynthesis in Desulfohalobium retbaense DSM 5692

Class: Amino-acid biosynthesis. Proteins placed by automatic annotation (unreviewed entries).

Sub-pathway: L-homocysteine from S-adenosyl-L-homocysteine
Step 1 of 1: adenosylhomocysteinase (EC 3.13.2.1). Genes: ahcY (Dret_2301, C8X588)
  S-adenosyl-L-homocysteine + H2O = L-homocysteine + adenosine [RHEA:21708]
